Aromatic amino acid biosynthesis in Pseudonocardia autotrophica NBRC 12743

Genome GCF_003945385.1 (Actinomycetota); 20 of 23 orthologous groups present.

- AroG1, 3-deoxy-D-arabino-heptulosonate 7-phosphate (DAHP) synthase (COG0722; EC 2.5.1.54): Pdca_RS05505 (WP_085911624.1, 356 aa)
  D-erythrose 4-phosphate + phosphoenolpyruvate + H2O = 7-phospho-2-dehydro-3-deoxy-D-arabino-heptonate + phosphate
- AroG2, 3-deoxy-D-arabino-heptulosonate 7-phosphate (DAHP) synthase (COG3200; EC 2.5.1.54): Pdca_RS21345 (WP_085914972.1, 467 aa)
  D-erythrose 4-phosphate + phosphoenolpyruvate + H2O = 7-phospho-2-dehydro-3-deoxy-D-arabino-heptonate + phosphate
- AroB, 3-dehydroquinate synthetase (COG0337; EC 4.2.3.4): Pdca_RS15455 (WP_085912031.1, 377 aa)
  7-phospho-2-dehydro-3-deoxy-D-arabino-heptonate = 3-dehydroquinate + phosphate
- AroQ, 3-dehydroquinate dehydratase (COG0757; EC 4.2.1.10): Pdca_RS31930 (WP_085913406.1, 154 aa)
  3-dehydroquinate = 3-dehydroshikimate + H2O
- AroE, Shikimate 5-dehydrogenase (COG0169; EC 1.1.1.25): Pdca_RS11270 (WP_085914224.1, 278 aa), Pdca_RS14945 (WP_085912121.1, 282 aa)
  shikimate + NADP(+) = 3-dehydroshikimate + NADPH + H(+)
- AroK, Shikimate kinase (COG0703; EC 2.7.1.71): Pdca_RS15450 (WP_197720067.1, 207 aa)
  shikimate + ATP = 3-phosphoshikimate + ADP + H(+)
- AroA, 5-enolpyruvylshikimate-3-phosphate synthase (COG0128; EC 2.5.1.19): Pdca_RS27690 (WP_085912884.1, 431 aa)
  3-phosphoshikimate + phosphoenolpyruvate = 5-O-(1-carboxyvinyl)-3-phosphoshikimate + phosphate
- AroC, Chorismate synthase (COG0082; EC 4.2.3.5): Pdca_RS15445 (WP_085912033.1, 401 aa)
  5-O-(1-carboxyvinyl)-3-phosphoshikimate = chorismate + phosphate
- PheA, Chorismate mutase (COG1605; EC 5.4.99.5): Pdca_RS28415 (WP_085912666.1, 101 aa)
  chorismate = prephenate
- AroH, Chorismate mutase AroH (COG4401; EC 5.4.99.5): Pdca_RS19945 (WP_085916353.1, 120 aa)
  chorismate = prephenate
- PheA2, Prephenate dehydratase (COG0077; EC 4.2.1.51): Pdca_RS00585 (WP_085914156.1, 322 aa)
  prephenate + H(+) = 3-phenylpyruvate + CO2 + H2O
- TyrA, Prephenate dehydrogenase (COG0287; EC 1.3.1.12): Pdca_RS01810 (WP_232021378.1, 315 aa)
  prephenate + NAD(+) = 3-(4-hydroxyphenyl)pyruvate + CO2 + NADH
- TrpE, Anthranilate/para-aminobenzoate synthases component I (COG0147): Pdca_RS20925 (WP_085913004.1, 524 aa), Pdca_RS31970 (WP_085913351.1, 692 aa)
- PabA, Anthranilate/para-aminobenzoate synthase component II (glutamine amidotransferase) (COG0512): Pdca_RS00320 (WP_085914110.1, 211 aa)
- TrpD, Anthranilate phosphoribosyltransferase glycosyltransferase domain (COG0547; EC 2.4.2.18): Pdca_RS21470 (WP_085914950.1, 349 aa)
  N-(5-phospho-beta-D-ribosyl)anthranilate + diphosphate = 5-phospho-alpha-D-ribose 1-diphosphate + anthranilate
- TrpF, Phosphoribosylanthranilate isomerase (COG0135; EC 5.3.1.24): Pdca_RS24170 (WP_085913152.1, 202 aa)
  N-(5-phospho-beta-D-ribosyl)anthranilate = 1-(2-carboxyphenylamino)-1-deoxy-D-ribulose 5-phosphate
- TrpC, Indole-3-glycerol phosphate synthase (COG0134; EC 4.1.1.48): Pdca_RS20915 (WP_085913102.1, 288 aa)
  1-(2-carboxyphenylamino)-1-deoxy-D-ribulose 5-phosphate + H(+) = (1S,2R)-1-C-(indol-3-yl)glycerol 3-phosphate + CO2 + H2O
- TrpA, Tryptophan synthase alpha chain (COG0159; EC 4.2.1.20): Pdca_RS01525 (WP_085911879.1, 267 aa)
  (1S,2R)-1-C-(indol-3-yl)glycerol 3-phosphate + L-serine = D-glyceraldehyde 3-phosphate + L-tryptophan + H2O
- TrpB, Tryptophan synthase beta chain (COG0133; EC 4.2.1.20): Pdca_RS01520 (WP_085912009.1, 412 aa)
  (1S,2R)-1-C-(indol-3-yl)glycerol 3-phosphate + L-serine = D-glyceraldehyde 3-phosphate + L-tryptophan + H2O
- TrpB2, Predicted alternative tryptophan synthase beta-subunit (paralog of TrpB) (COG1350; EC 4.2.1.20): Pdca_RS15715 (WP_085913930.1, 419 aa)
  (1S,2R)-1-C-(indol-3-yl)glycerol 3-phosphate + L-serine = D-glyceraldehyde 3-phosphate + L-tryptophan + H2O
Not found in this genome: AroGA (COG2876), AroD (COG0710), AroK2 (COG1685)
